Aminobenzoate degradation in Trichoplax adhaerens
Subsystem of Path2Models BMID000000141392, a genome-scale metabolic model of Trichoplax adhaerens. It holds 1 reaction and 3 genes.
The model assigns no subsystems; reactions are grouped by the KEGG pathway of their KEGG reaction, so a group may be only a fragment of its pathway. Arrows are two-way because the pipeline did not curate directions.

1. (S)-3-Hydroxybutanoyl-CoA hydro-lyase, EC 4.2.1.-, 4.2.1.116, 4.2.1.17, 4.2.1.55
   H2O + crotonoyl-CoA(4-) <-> (S)-3-hydroxybutanoyl-CoA(4-)  (intracellular)
   Genes: TRIADDRAFT_52223 or TRIADDRAFT_58079 or TRIADDRAFT_63801